# Nitrotoluene degradation - Tenacibaculum todarodis
KEGG pathway ten00633
Organism: Tenacibaculum todarodis (Prokaryotes > Bacteria > Bacteroidota > Tenacibaculum)
The steps and any description are KEGG's general ones. This genome's genes are matched to them by orthology.
Only part of this genome's gene assignments is listed here.
Class: Metabolism > Xenobiotics biodegradation and metabolism

Reactions
- Trinitrotoluene => 4-Hydroxylamino-2,6-dinitrotoluene. Trinitrotoluene + 2 NADPH + 2 H+ <=> 4-Hydroxylamino-2,6-dinitrotoluene + 2 NADP+ + H2O (R08014, EC 1.-.-.-). Catalysed by nitroreductase / dihydropteridine reductase: LPB136_03580.
- Trinitrotoluene => 4-Hydroxylamino-2,6-dinitrotoluene. Trinitrotoluene + 2 NADH + 2 H+ <=> 4-Hydroxylamino-2,6-dinitrotoluene + 2 NAD+ + H2O (R08017, EC 1.-.-.-). Catalysed by nitroreductase / dihydropteridine reductase: LPB136_03580.
- Trinitrotoluene => 2-Hydroxylamino-4,6-dinitrotoluene. Trinitrotoluene + 2 NADH + 2 H+ <=> 2-Hydroxylamino-4,6-dinitrotoluene + 2 NAD+ + H2O (R08042, EC 1.-.-.-). Catalysed by nitroreductase / dihydropteridine reductase: LPB136_03580.
